Gut microbiome atlas model msp_1232: Pantothenate and CoA biosynthesis
Organism: unclassified RF39 Mollicutes (metagenomic species pangenome msp_1232)
6 reactions.
The model file names no subsystems; reactions are grouped by the subsystem or pathway that their identifiers have in BiGG, VMH, KEGG or MetaCyc, so a group may be only a fragment of its pathway.

- NADPH + H+ + 2-Dehydropantoate => NADP + Pantoate in the cytosol. (R)-Pantoate:NADP+ 2-oxidoreductase (EC 1.1.1.169), no gene assigned.
- NADPH + H+ + ALCTT => NADP + 2,3-Dihydroxy-isovalerate in the cytosol. 2,3-Dihydroxy-3-methylbutanoate:NADP+ oxidoreductase (isomerizing) (EC 1.1.1.86), no gene assigned.
- H+ + (R)-4'-Phosphopantothenoyl-L-cysteine => CO2 + Phosphopantetheine in the cytosol. N-[(R)-4'-Phosphopantothenoyl]-L-cysteine carboxy-lyase (EC 4.1.1.36), no gene assigned.
- ATP + Phosphopantetheine <=> PPi + Dephospho-CoA in the cytosol. ATP:pantetheine-4'-phosphate adenylyltransferase (EC 2.7.7.3), no gene assigned.
- ATP + Dephospho-CoA => ADP + CoA in the cytosol. ATP:dephospho-CoA 3'-phosphotransferase (EC 2.7.1.24), no gene assigned.
- ATP + PAN => ADP + 4-phosphopantothenate in the cytosol. ATP:pantothenate 4'-phosphotransferase (EC 2.7.1.33), no gene assigned.